D-ribose degradation in Photobacterium aphoticum

Class: Carbohydrate metabolism. Proteins placed by automatic annotation (unreviewed entries).

Sub-pathway: D-ribose 5-phosphate from beta-D-ribopyranose
Step 1 of 2: D-ribose pyranase (EC 5.4.99.62). Genes: rbsD (ABT58_22630, A0A0J1GFK1)
  beta-D-ribopyranose = beta-D-ribofuranose [RHEA:25432]
Step 2 of 2: ribokinase (EC 2.7.1.15). Genes: rbsK (ABT58_22615, A0A090QNP5)
  D-ribose + ATP = D-ribose 5-phosphate + ADP + H(+) [RHEA:13697]
